# Lipopolysaccharide biosynthesis - Paenibacillus albicereus
KEGG pathway palr00540
Organism: Paenibacillus albicereus (Prokaryotes > Bacteria > Bacilli > Paenibacillus)
Derived from the reference map by orthology, which does not show that the pathway is active here.
Class: Metabolism > Glycan biosynthesis and metabolism

Lipopolysaccharide (LPS) is the major component of the outer membrane of Gram-negative bacteria consisting of three domains: a hydrophobic anchor called lipid A, a non-repeating core oligosaccharide (OS) and a repetitive glycan polymer called O-antigen or O-polysaccharide (O-PS). The enzymes for the biosynthesis of lipid A are well conserved among Gram-negative bacterial species. The core OS connecting lipid A with O-antigen is divided into inner and outer parts. Five core types, K-12 and R1-R4, are identified in Escherichia coli, with the common inner part composed of Kdo (ketodeoxyoctulosonic acid) and Hep (heptose) residues and the outer part made of various sugar residues. O-antigen is the most variable part used for serotyping of pathogenic Escherichia coli, where about 170 types are known. All three domains are involved in toxicity, pathogenicity, antimicrobial resistance and other activities.

## Reactions
  Sedoheptulose 7-phosphate <=> D-glycero-beta-D-manno-Heptose 7-phosphate (R05645, EC 5.3.1.28). Catalysed by D-sedoheptulose 7-phosphate isomerase: HGI30_17905.
  D-glycero-beta-D-manno-Heptose 1,7-bisphosphate => D-glycero-beta-D-manno-Heptose 1-phosphate. D-glycero-beta-D-manno-Heptose 1,7-bisphosphate + H2O <=> D-glycero-beta-D-manno-Heptose 1-phosphate + Orthophosphate (R05647, EC 3.1.3.82). Catalysed by D-glycero-D-manno-heptose 1,7-bisphosphate phosphatase: HGI30_17910.
  Sedoheptulose 7-phosphate <=> D-glycero-alpha-D-manno-Heptose 7-phosphate (R09769, EC 5.3.1.28). Catalysed by D-sedoheptulose 7-phosphate isomerase: HGI30_17905.
  D-glycero-alpha-D-manno-Heptose 7-phosphate => D-glycero-alpha-D-manno-Heptose 1,7-bisphosphate. D-glycero-alpha-D-manno-Heptose 7-phosphate + ATP <=> D-glycero-alpha-D-manno-Heptose 1,7-bisphosphate + ADP (R09770, EC 2.7.1.168). Catalysed by D-glycero-alpha-D-manno-heptose-7-phosphate kinase: HGI30_17915.
  D-glycero-alpha-D-manno-Heptose 1,7-bisphosphate => D-glycero-alpha-D-manno-Heptose 1-phosphate. D-glycero-alpha-D-manno-Heptose 1,7-bisphosphate + H2O <=> D-glycero-alpha-D-manno-Heptose 1-phosphate + Orthophosphate (R09771, EC 3.1.3.83). Catalysed by D-glycero-D-manno-heptose 1,7-bisphosphate phosphatase: HGI30_17910.
